Phytohormone action > cytokinin > conjugation and degradation > cytokinin dehydrogenase (CKX)
Marchantia polymorpha, MapMan bin assignment (MapMan store resource 538)

Identifier: 11.4.3.2
Parent bin: Phytohormone action > cytokinin > conjugation and degradation

Genes assigned to this bin (2):
- mapoly0093s0012
- mapoly0124s0014
